XMP biosynthesis via de novo pathway in Nitrincola lacisaponensis

Class: Purine metabolism. Proteins placed by automatic annotation (unreviewed entries).

Sub-pathway: XMP from IMP
Step 1 of 1: IMP dehydrogenase (EC 1.1.1.205). Genes: guaB (ADINL_1940, A0A063Y428)
  IMP + NAD(+) + H2O = XMP + NADH + H(+) [RHEA:11708]
